Organism: Streptomyces cacaoi. Proteins placed by automatic annotation (unreviewed entries).

Member: maltokinase (EC 2.7.1.175). Genes: SCA03_63490 (A0A4Y3RAD3)
  D-maltose + ATP = alpha-maltose 1-phosphate + ADP + H(+) [RHEA:31915]

Pathway: glycogen biosynthesis (glycan biosynthesis) in Streptomyces cacaoi.
